Organism: Companilactobacillus alimentarius DSM 20249. Proteins placed by automatic annotation (unreviewed entries).

Sub-pathway: D-fructose 6-phosphate from N-acetylneuraminate
Step 5 of 5: glucosamine-6-phosphate deaminase (EC 3.5.99.6). Genes: nagB (LA20249_08225, A0A2K9HI06)
  alpha-D-glucosamine 6-phosphate + H2O = beta-D-fructose 6-phosphate + NH4(+) [RHEA:12172]

Pathway: N-acetylneuraminate degradation (amino-sugar metabolism) in Companilactobacillus alimentarius DSM 20249.
